Heme O biosynthesis in Leucobacter triazinivorans

Class: Porphyrin-containing compound metabolism. Proteins placed by automatic annotation (unreviewed entries).

Sub-pathway: heme O from protoheme
Step 1 of 1: heme o synthase (EC 2.5.1.141). Genes: ctaB (EVS81_00920, A0A4V0Z189)
  heme b + (2E,6E)-farnesyl diphosphate + H2O = Fe(II)-heme o + diphosphate [RHEA:28070]
